Glycerolipid metabolism - Streptomyces rubrolavendulae
KEGG pathway srn00561
Organism: Streptomyces rubrolavendulae (Prokaryotes > Bacteria > Actinomycetota > Streptomyces)
Derived from the reference map by orthology, which does not show that the pathway is active here.
Class: Metabolism > Lipid metabolism

[Reactions]
- 1-Acyl-sn-glycerol 3-phosphate => Phosphatidate. Phosphatidate + CoA <=> 1-Acyl-sn-glycerol 3-phosphate + Acyl-CoA (R02241, EC 2.3.1.51). Catalysed by 1-acyl-sn-glycerol-3-phosphate acyltransferase: plsC_2 (A4G23_00522), plsC_3 (A4G23_00810), plsC_4 (A4G23_00988), plsC_5 (A4G23_01311).
- sn-Glycerol 3-phosphate => Glycerol. sn-Glycerol 3-phosphate + H2O <=> Glycerol + Orthophosphate (R00841, EC 3.1.3.21). Catalysed by glycerol-1-phosphatase: yutF (A4G23_01015).
- Glycerol => sn-Glycerol 3-phosphate. ATP + Glycerol <=> ADP + sn-Glycerol 3-phosphate (R00847, EC 2.7.1.30). Catalysed by glycerol kinase: glpK (A4G23_00894).
- Glycerone => Glycerone phosphate. Phosphoenolpyruvate + Glycerone <=> Pyruvate + Glycerone phosphate (R01012, EC 2.7.1.121). Catalysed by phosphoenolpyruvate---glycerone phosphotransferase subunit DhaK: dhaK (A4G23_00178); phosphoenolpyruvate---glycerone phosphotransferase subunit DhaL: dhaL (A4G23_00179); phosphoenolpyruvate---glycerone phosphotransferase subunit DhaM: dhaM (A4G23_00180).
- D-Glyceraldehyde <=> D-Glycerate. D-Glyceraldehyde + NAD+ + H2O <=> D-Glycerate + NADH + H+ (R01752, EC 1.2.1.3). Catalysed by aldehyde dehydrogenase (NAD+): A4G23_00950, yfmT (A4G23_03090), aldA (A4G23_03586).
- D-Glycerate => 2-Phospho-D-glycerate. D-Glycerate + ATP <=> 2-Phospho-D-glycerate + ADP (R08572, EC 2.7.1.165). Catalysed by glycerate 2-kinase: garK (A4G23_04909).

[Compounds on the reference map, across all species]
UDP-glucose; Acyl-CoA; sn-Glycerol 3-phosphate; D-Glucose 1-phosphate; Glycerone phosphate; Glycerol; Fatty acid; Acyl-[acyl-carrier protein]; Glycerone; 3-Phospho-D-glycerate; D-Glycerate; Phosphatidate; Triacylglycerol; D-Glyceraldehyde; 2-Phospho-D-glycerate; 1,2-Diacyl-sn-glycerol; 1-Acyl-sn-glycerol 3-phosphate; 3-Hydroxypropanal; 1-Acylglycerol; Acyl phosphate; Propane-1,3-diol; 1,2-Diacyl-3-beta-D-galactosyl-sn-glycerol; 3-D-Glucosyl-1,2-diacylglycerol; 2-Acyl-3-O-(beta-D-galactosyl)-sn-glycerol; 1,2-Diacyl-3-[3-(alpha-D-N-acetylneuraminyl)-beta-D-galactosyl]-sn-glycerol; 3-beta-D-Galactosyl-sn-glycerol; Digalactosyl-diacylglycerol; Acyl1-monogalactosyl-diacylglycerol; Diglucosyldiacylglycerol; Glycerophosphoglycoglycerolipid; Lipoteichoic acid; 1,2-Diacyl-3-alpha-D-glucosyl-sn-glycerol; alpha-Kojibiosyldiacylglycerol; UDP-6-sulfoquinovose; Sulfoquinovosyldiacylglycerol; Glycerophosphoglycoglycerolipid; Lipoteichoic acid; 1,2-Diacyl-3-O-[beta-D-galactosyl-(1->6)-beta-D-galactosyl]-sn-glycerol

[Related pathways]
- Glycolysis / Gluconeogenesis; Fatty acid degradation; Glycerophospholipid metabolism
